Organism: Achromobacter pulmonis. Proteins placed by automatic annotation (unreviewed entries).

Sub-pathway: 2-amino-4-hydroxy-6-hydroxymethyl-7,8-dihydropteridine diphosphate from 7,8-dihydroneopterin triphosphate
Step 3 of 4: dihydroneopterin aldolase (EC 4.1.2.25). Genes: folB (C1I89_13025, A0A2N8KIX5), folB (LMG26788_01063, A0A6S7CH86)
  7,8-dihydroneopterin = 6-hydroxymethyl-7,8-dihydropterin + glycolaldehyde [RHEA:10540]

Sub-pathway: 7,8-dihydrofolate from 2-amino-4-hydroxy-6-hydroxymethyl-7,8-dihydropteridine diphosphate and 4-aminobenzoate
Step 1 of 2: dihydropteroate synthase (EC 2.5.1.15). Genes: folP (C1I89_15305, A0A2N8KG67)
  (7,8-dihydropterin-6-yl)methyl diphosphate + 4-aminobenzoate = 7,8-dihydropteroate + diphosphate [RHEA:19949]
Step 2 of 2: tetrahydrofolate synthase (EC 6.3.2.17); dihydrofolate synthase (EC 6.3.2.12). Genes: C1I89_00910 (A0A2N8KNG0)
  (6S)-5,6,7,8-tetrahydrofolyl-(gamma-L-Glu)(n) + L-glutamate + ATP = (6S)-5,6,7,8-tetrahydrofolyl-(gamma-L-Glu)(n+1) + ADP + phosphate + H(+) [RHEA:10580]
  7,8-dihydropteroate + L-glutamate + ATP = 7,8-dihydrofolate + ADP + phosphate + H(+) [RHEA:23584]
  10-formyltetrahydrofolyl-(gamma-L-Glu)(n) + L-glutamate + ATP = 10-formyltetrahydrofolyl-(gamma-L-Glu)(n+1) + ADP + phosphate + H(+) [RHEA:51904]
  (6R)-5,10-methylenetetrahydrofolyl-(gamma-L-Glu)(n) + L-glutamate + ATP = (6R)-5,10-methylenetetrahydrofolyl-(gamma-L-Glu)(n+1) + ADP + phosphate + H(+) [RHEA:51912]
Step 2 of 2: tetrahydrofolate synthase (EC 6.3.2.17); dihydrofolate synthase (EC 6.3.2.12). Genes: folC (LMG26788_00789, A0A6S7CHI4)
  (6S)-5,6,7,8-tetrahydrofolyl-(gamma-L-Glu)(n) + L-glutamate + ATP = (6S)-5,6,7,8-tetrahydrofolyl-(gamma-L-Glu)(n+1) + ADP + phosphate + H(+) [RHEA:10580]
  7,8-dihydropteroate + L-glutamate + ATP = 7,8-dihydrofolate + ADP + phosphate + H(+) [RHEA:23584]
  (6R)-5,10-methylenetetrahydrofolyl-(gamma-L-Glu)(n) + L-glutamate + ATP = (6R)-5,10-methylenetetrahydrofolyl-(gamma-L-Glu)(n+1) + ADP + phosphate + H(+) [RHEA:51912]
  10-formyltetrahydrofolyl-(gamma-L-Glu)(n) + L-glutamate + ATP = 10-formyltetrahydrofolyl-(gamma-L-Glu)(n+1) + ADP + phosphate + H(+) [RHEA:51904]

Sub-pathway: 5,6,7,8-tetrahydrofolate from 7,8-dihydrofolate
Step 1 of 1: dihydrofolate reductase (EC 1.5.1.3). Genes: C1I89_18165 (A0A2N8KHI5), LMG26788_01379 (A0A6S7DU97)
  (6S)-5,6,7,8-tetrahydrofolate + NADP(+) = 7,8-dihydrofolate + NADPH + H(+) [RHEA:15009]

Not placed at a step:
Other members. Genes: C1I89_27215 (A0A2N8KB93), folK (LMG26788_02750, A0A6S7DPH6)

Pathway: tetrahydrofolate biosynthesis (cofactor biosynthesis) in Achromobacter pulmonis.
